Organism: Magnolia biondii
Source: MapMan bin assignment (PLAZA 5.0)

Genes assigned to this bin (1):
- MBI13_g05158_MAGBIO

MapMan bin: Phytohormone action > abscisic acid > biosynthesis > xanthoxin oxidase (ABA2)
Identifier: 11.1.1.5
Parent bin: Phytohormone action > abscisic acid > biosynthesis
